L-glutamate biosynthesis via GLT pathway in Ophiocordyceps camponoti-floridani

Class: Amino-acid biosynthesis. Proteins placed by automatic annotation (unreviewed entries).

Sub-pathway: L-glutamate from 2-oxoglutarate and L-glutamine (NAD(+) route)
Step 1 of 1: glutamate synthase (NADH) (EC 1.4.1.14). Genes: GQ602_000482 (A0A8H4VGA4)
  2 L-glutamate + NAD(+) = L-glutamine + 2-oxoglutarate + NADH + H(+) [RHEA:13753]
